Organism: Halalkalicoccus jeotgali B3. Proteins placed by automatic annotation (unreviewed entries).

Sub-pathway: UMP from uracil
Step 1 of 1: uracil phosphoribosyltransferase (EC 2.4.2.9). Genes: upp (C497_18997, D8J498)
  UMP + diphosphate = 5-phospho-alpha-D-ribose 1-diphosphate + uracil [RHEA:13017]

Sub-pathway: UMP from uridine
Step 1 of 1: uridine/cytidine kinase (EC 2.7.1.48). Genes: C497_13840 (D8J344)
  uridine + ATP = UMP + ADP + H(+) [RHEA:16825]
  cytidine + ATP = CMP + ADP + H(+) [RHEA:24674]

Pathway: UMP biosynthesis via salvage pathway (pyrimidine metabolism) in Halalkalicoccus jeotgali B3.
